A KEGG organism pathway
Organism: Cutaneotrichosporon cavernicola (Eukaryotes > Fungi > Basidiomycetes > Tremellomycetes)
Genes are placed on KEGG's reference pathway by orthology. The organism may not use every step.

## Reaction sequence 1
1) D-Mannose => D-Mannose 6-phosphate. ATP + D-Mannose <=> ADP + D-Mannose 6-phosphate (R01326, EC 2.7.1.1). Catalysed by hexokinase: hxk1 (CcaHIS019_0302050), CcaverHIS019_0402390 (CcaHIS019_0402390).
2) D-Mannose 6-phosphate <=> D-Mannose 1-phosphate (R01818, EC 5.4.2.8). Catalysed by phosphomannomutase: PMM1 (CcaHIS019_0103030).
3) D-Mannose 1-phosphate => GDP-mannose. GTP + D-Mannose 1-phosphate <=> Diphosphate + GDP-mannose (R00885, EC 2.7.7.13). Catalysed by mannose-1-phosphate guanylyltransferase: CcaverHIS019_0310800 (CcaHIS019_0310800), MPG1 (CcaHIS019_0409090).

## Further reactions
  D-Fructose 6-phosphate <=> D-Mannose 6-phosphate. D-Mannose 6-phosphate <=> D-Fructose 6-phosphate (R00772, EC 5.3.1.8). Catalysed by mannose-6-phosphate isomerase: PMI1 (CcaHIS019_0102250).
  D-Fructose => D-Fructose 6-phosphate. ATP + D-Fructose <=> ADP + D-Fructose 6-phosphate (R00760, EC 2.7.1.1). Catalysed by hexokinase: hxk1, CcaverHIS019_0402390.
  D-Fructose 6-phosphate => D-Fructose 1,6-bisphosphate. ATP + D-Fructose 6-phosphate <=> ADP + D-Fructose 1,6-bisphosphate (R00756, EC 2.7.1.11). Catalysed by 6-phosphofructokinase 1: PFK1 (CcaHIS019_0608120).
  D-Fructose 1,6-bisphosphate => D-Fructose 6-phosphate. D-Fructose 1,6-bisphosphate + H2O <=> D-Fructose 6-phosphate + Orthophosphate (R00762, EC 3.1.3.11). Catalysed by fructose-1,6-bisphosphatase I: FBP1 (CcaHIS019_0100430).
  D-Fructose 1,6-bisphosphate <=> D-Glyceraldehyde 3-phosphate. D-Fructose 1,6-bisphosphate <=> Glycerone phosphate + D-Glyceraldehyde 3-phosphate (R01068, EC 4.1.2.13). Catalysed by fructose-bisphosphate aldolase, class II: CcaverHIS019_0411810 (CcaHIS019_0411810), FBA1 (CcaHIS019_0507300).
  D-Glyceraldehyde 3-phosphate <=> Glycerone phosphate (R01015, EC 5.3.1.1). Catalysed by triosephosphate isomerase (TIM): TPI1 (CcaHIS019_0602670).
  beta-D-Fructose 2,6-bisphosphate => D-Fructose 6-phosphate. beta-D-Fructose 2,6-bisphosphate + H2O <=> D-Fructose 6-phosphate + Orthophosphate (R00763, EC 3.1.3.46). Catalysed by 6-phosphofructo-2-kinase / fructose-2,6-biphosphatase 2: FBP26 (CcaHIS019_0201630); 6-phosphofructo-2-kinase / fructose-2,6-biphosphatase 4: CcaverHIS019_0302280 (CcaHIS019_0302280).
  D-Fructose 1-phosphate <=> Glycerone phosphate + D-Glyceraldehyde (R02568, EC 4.1.2.13). Catalysed by fructose-bisphosphate aldolase, class II: CcaverHIS019_0411810, FBA1.
  D-Glyceraldehyde => D-Glyceraldehyde 3-phosphate. ATP + D-Glyceraldehyde <=> ADP + D-Glyceraldehyde 3-phosphate (R01059, EC 2.7.1.28). Catalysed by triose/dihydroxyacetone kinase / FAD-AMP lyase (cyclizing): CcaverHIS019_0103320 (CcaHIS019_0103320), CcaverHIS019_0411730 (CcaHIS019_0411730).
  L-Rhamnofuranose => L-Rhamnono-1,4-lactone. L-Rhamnofuranose + NAD+ <=> L-Rhamnono-1,4-lactone + NADH + H+ (R03942, EC 1.1.1.173). Catalysed by L-rhamnose 1-dehydrogenase: DHG2 (CcaHIS019_0607430).
  L-Rhamnonate => 2-Dehydro-3-deoxy-L-rhamnonate. L-Rhamnonate <=> 2-Dehydro-3-deoxy-L-rhamnonate + H2O (R03774, EC 4.2.1.90). Catalysed by L-rhamnonate dehydratase: CcaverHIS019_0607440 (CcaHIS019_0607440).
  2-Dehydro-3-deoxy-L-rhamnonate => (S)-Lactaldehyde. 2-Dehydro-3-deoxy-L-rhamnonate <=> (S)-Lactaldehyde + Pyruvate (R02261, EC 4.1.2.53). Catalysed by 2-keto-3-deoxy-L-rhamnonate aldolase: CcaverHIS019_0607320 (CcaHIS019_0607320).
  D-Sorbitol <=> D-Fructose. D-Sorbitol + NAD+ <=> D-Fructose + NADH + H+ (R00875, EC 1.1.1.14). Catalysed by L-iditol 2-dehydrogenase: CcaverHIS019_0608130 (CcaHIS019_0608130).
  D-Allose 6-phosphate <=> D-Allulose 6-phosphate (R09030, EC 5.3.1.6). Catalysed by ribose 5-phosphate isomerase B: CcaverHIS019_0411780 (CcaHIS019_0411780).
  L-Fuconate => 2-Dehydro-3-deoxy-L-fuconate. L-Fuconate <=> 2-Dehydro-3-deoxy-L-fuconate + H2O (R03688, EC 4.2.1.68). Catalysed by L-fuconate dehydratase: CcaverHIS019_0608080 (CcaHIS019_0608080).
  L-Rhamnose => L-Rhamnono-1,4-lactone. L-Rhamnose + NADP+ <=> L-Rhamnono-1,4-lactone + NADPH + H+ (R10788, EC 1.1.1.377, 1.1.1.378). Catalysed by L-rhamnose 1-dehydrogenase: DHG2.
  L-Rhamnose => L-Rhamnono-1,4-lactone. L-Rhamnose + NAD+ <=> L-Rhamnono-1,4-lactone + NADH + H+ (R10995, EC 1.1.1.378). Catalysed by L-rhamnose 1-dehydrogenase: DHG2.

This pathway is Fructose and mannose metabolism - Cutaneotrichosporon cavernicola.
KEGG pathway ccac00051
Class: Metabolism > Carbohydrate metabolism

## Modules complete in this genome
  GDP-Man biosynthesis, Man => GDP-Man (M01015)
  GDP-Man biosynthesis, Fru-6P => GDP-Man (M01000)
